Carbohydrate metabolism > starch metabolism > biosynthesis > ISA1-ISA2 isoamylase-type starch debranching complex
Eragrostis curvula, MapMan bin assignment (PLAZA 5.0)

Identifier: 3.2.2.6
Parent bin: Carbohydrate metabolism > starch metabolism > biosynthesis
Child terms with annotated genes: Carbohydrate metabolism > starch metabolism > biosynthesis > ISA1-ISA2 isoamylase-type starch debranching complex > component ISA1 (1); Carbohydrate metabolism > starch metabolism > biosynthesis > ISA1-ISA2 isoamylase-type starch debranching complex > component ISA2 (1)

Carbohydrate metabolism > starch metabolism > biosynthesis > ISA1-ISA2 isoamylase-type starch debranching complex > component ISA1 (1):
EJB05_48292

Carbohydrate metabolism > starch metabolism > biosynthesis > ISA1-ISA2 isoamylase-type starch debranching complex > component ISA2 (1):
EJB05_35415
